MapMan bin: Cytoskeleton organisation > microfilament network > actin polymerisation > actin capping protein heterodimer > component alpha
Species: Lupinus albus
Database: MapMan bin assignment (PLAZA 5.0)
Identifier: 20.2.2.7.1
Parent bin: Cytoskeleton organisation > microfilament network > actin polymerisation > actin capping protein heterodimer

Genes assigned to this bin (1):
- Lalb_Chr15g0077351
